Steroid hormone biosynthesis - Sylvia atricapilla (blackcap)
KEGG pathway sati00140
Organism: Sylvia atricapilla (blackcap) (Eukaryotes > Animals > Birds > Passeriformes)
Derived from the reference map by orthology, which does not show that the pathway is active here.
Only part of this genome's gene assignments is listed here.
Class: Metabolism > Lipid metabolism

Steroid hormone biosynthesis, cholesterol => pregnenolone => progesterone (module M00107, complete in this genome)
1) Cholesterol => 20alpha-Hydroxycholesterol. Cholesterol + Oxygen + 2 H+ + 2 Reduced adrenal ferredoxin <=> 20alpha-Hydroxycholesterol + H2O + 2 Oxidized adrenal ferredoxin (R01454, EC 1.14.15.6). Catalysed by cholesterol monooxygenase (side-chain-cleaving): CYP11A1 (136366834).
2) 20alpha-Hydroxycholesterol => 20alpha,22beta-Dihydroxycholesterol. 20alpha-Hydroxycholesterol + Oxygen + 2 Reduced adrenal ferredoxin + 2 H+ <=> 20alpha,22beta-Dihydroxycholesterol + H2O + 2 Oxidized adrenal ferredoxin (R04854, EC 1.14.15.6). Catalysed by cholesterol monooxygenase (side-chain-cleaving): CYP11A1.
3) From the substrate of step 1: Cholesterol => 22(R)-Hydroxycholesterol. Cholesterol + Oxygen + 2 Reduced adrenal ferredoxin + 2 H+ <=> 22(R)-Hydroxycholesterol + H2O + 2 Oxidized adrenal ferredoxin (R02723, EC 1.14.15.6). Catalysed by cholesterol monooxygenase (side-chain-cleaving): CYP11A1.
4) 22(R)-Hydroxycholesterol => 20alpha,22beta-Dihydroxycholesterol. 22(R)-Hydroxycholesterol + Oxygen + 2 Reduced adrenal ferredoxin + 2 H+ <=> 20alpha,22beta-Dihydroxycholesterol + H2O + 2 Oxidized adrenal ferredoxin (R04855, EC 1.14.15.6). Catalysed by cholesterol monooxygenase (side-chain-cleaving): CYP11A1.
5) 20alpha,22beta-Dihydroxycholesterol => Pregnenolone. 20alpha,22beta-Dihydroxycholesterol + Oxygen + 2 Reduced adrenal ferredoxin + 2 H+ <=> 4-Methylpentanal + Pregnenolone + 2 H2O + 2 Oxidized adrenal ferredoxin (R03933, EC 1.14.15.6). Catalysed by cholesterol monooxygenase (side-chain-cleaving): CYP11A1.
6) Pregnenolone <=> Progesterone. Pregnenolone + NAD+ <=> Progesterone + NADH + H+ (R02216, EC 1.1.1.145, 5.3.3.1). Catalysed by 3beta-hydroxy-Delta5-steroid dehydrogenase / steroid Delta-isomerase: 136375583.

C19/C18-Steroid hormone biosynthesis, pregnenolone => androstenedione => estrone (module M00110, complete in this genome)
1) Pregnenolone => 17alpha-Hydroxypregnenolone. Pregnenolone + [Reduced NADPH---hemoprotein reductase] + Oxygen <=> 17alpha-Hydroxypregnenolone + [Oxidized NADPH---hemoprotein reductase] + H2O (R03783, EC 1.14.14.19). Catalysed by steroid 17alpha-monooxygenase / 17alpha-hydroxyprogesterone deacetylase: CYP17A1 (136364505).
2) 17alpha-Hydroxypregnenolone => Dehydroepiandrosterone. 17alpha-Hydroxypregnenolone + [Reduced NADPH---hemoprotein reductase] + Oxygen <=> Dehydroepiandrosterone + Acetate + [Oxidized NADPH---hemoprotein reductase] + H2O (R08517, EC 1.14.14.32). Catalysed by steroid 17alpha-monooxygenase / 17alpha-hydroxyprogesterone deacetylase: CYP17A1.
3) Dehydroepiandrosterone => Androstenedione. Dehydroepiandrosterone + NAD+ <=> Androstenedione + NADH + H+ (R01837, EC 1.1.1.145, 5.3.3.1). Catalysed by 3beta-hydroxy-Delta5-steroid dehydrogenase / steroid Delta-isomerase: 136375583.
4) Androstenedione => 19-Hydroxyandrost-4-ene-3,17-dione. Androstenedione + [Reduced NADPH---hemoprotein reductase] + Oxygen <=> 19-Hydroxyandrost-4-ene-3,17-dione + [Oxidized NADPH---hemoprotein reductase] + H2O (R01840, EC 1.14.14.14). Catalysed by aromatase: CYP19A1 (136366790).
5) 19-Hydroxyandrost-4-ene-3,17-dione => 19-Oxoandrost-4-ene-3,17-dione. 19-Hydroxyandrost-4-ene-3,17-dione + [Reduced NADPH---hemoprotein reductase] + Oxygen <=> 19-Oxoandrost-4-ene-3,17-dione + [Oxidized NADPH---hemoprotein reductase] + 2 H2O (R04759, EC 1.14.14.14). Catalysed by aromatase: CYP19A1.
6) 19-Oxoandrost-4-ene-3,17-dione => Estrone. 19-Oxoandrost-4-ene-3,17-dione + Oxygen + [Reduced NADPH---hemoprotein reductase] <=> Estrone + Formate + [Oxidized NADPH---hemoprotein reductase] + H2O (R02351, EC 1.14.14.14). Catalysed by aromatase: CYP19A1.

C19-Steroid hormone biosynthesis, pregnenolone => testosterone => dihydrotestosterone (module M00976, complete in this genome)
1) Pregnenolone => 17alpha-Hydroxypregnenolone. Reaction R03783 (CYP17A1), as in step 1 of module M00110.
2) 17alpha-Hydroxypregnenolone => Dehydroepiandrosterone. Reaction R08517 (CYP17A1), as in step 2 of module M00110.
3) Dehydroepiandrosterone => Androstenedione. Reaction R01837 (136375583), as in step 3 of module M00110.
4) Androstenedione <=> Testosterone. Testosterone + NAD+ <=> Androstenedione + NADH + H+ (R01836, EC 1.1.1.239). Catalysed by 17beta-estradiol 17-dehydrogenase / 3alpha(17beta)-hydroxysteroid dehydrogenase (NAD+): HSD17B2 (136366471). Alternatively: Testosterone + NADP+ <=> Androstenedione + NADPH + H+ (R01838, EC 1.1.1.64). Catalysed by testosterone 17beta-dehydrogenase (NADP+): HSD17B3 (136374257).
5) Testosterone => Dihydrotestosterone. Dihydrotestosterone + NADP+ <=> Testosterone + NADPH + H+ (R02497, EC 1.3.1.22). Catalysed by 3-oxo-5-alpha-steroid 4-dehydrogenase 1: SRD5A1 (136365970); 3-oxo-5-alpha-steroid 4-dehydrogenase 2: SRD5A2 (136358471); 3-oxo-5-alpha-steroid 4-dehydrogenase 3 / polyprenol reductase: SRD5A3 (136360053).

C19-Steroid hormone biosynthesis (androgen backdoor pathway), pregnenolone => androsterone => dihydrotestosterone (module M00977, partly present)
1) Pregnenolone => 17alpha-Hydroxypregnenolone. Reaction R03783 (CYP17A1), as in step 1 of module M00110.
2) 17alpha-Hydroxypregnenolone <=> 17alpha-Hydroxyprogesterone. 17alpha-Hydroxypregnenolone + NAD+ <=> 17alpha-Hydroxyprogesterone + NADH + H+ (R03327, EC 1.1.1.145, 5.3.3.1). Catalysed by 3beta-hydroxy-Delta5-steroid dehydrogenase / steroid Delta-isomerase: 136375583.
3) 17alpha-Hydroxyprogesterone => 5alpha-Pregnan-17alpha-ol-3,20-dione. 5alpha-Pregnan-17alpha-ol-3,20-dione + NADP+ <=> 17alpha-Hydroxyprogesterone + NADPH + H+ (R13215, EC 1.3.1.22). Catalysed by 3-oxo-5-alpha-steroid 4-dehydrogenase 1: SRD5A1.
4) 5alpha-Pregnan-17alpha-ol-3,20-dione => 5alpha-Pregnane-3alpha,17alpha-diol-20-one. Reaction R13216 or R13217.
5) 5alpha-Pregnane-3alpha,17alpha-diol-20-one => Androsterone. 5alpha-Pregnane-3alpha,17alpha-diol-20-one + [Reduced NADPH---hemoprotein reductase] + Oxygen <=> Androsterone + Acetate + [Oxidized NADPH---hemoprotein reductase] + H2O (R13218, EC 1.14.14.32). Catalysed by steroid 17alpha-monooxygenase / 17alpha-hydroxyprogesterone deacetylase: CYP17A1.
6) Androsterone => Androstan-3alpha,17beta-diol. Androstan-3alpha,17beta-diol + NAD+ <=> Androsterone + NADH + H+ (R13039, EC 1.1.1.-). Catalysed by hydroxysteroid 17beta dehydrogenase 11: 136360618. Alternatively: Androsterone + NADPH + H+ <=> Androstan-3alpha,17beta-diol + NADP+ (R13219, EC 1.1.1.64). Catalysed by testosterone 17beta-dehydrogenase (NADP+): HSD17B3.
7) Androstan-3alpha,17beta-diol => Dihydrotestosterone. Reaction R04330 or R08963.

C21-Steroid hormone biosynthesis, progesterone => cortisol/cortisone (module M00109, partly present)
1) Progesterone => 17alpha-Hydroxyprogesterone. Progesterone + [Reduced NADPH---hemoprotein reductase] + Oxygen <=> 17alpha-Hydroxyprogesterone + [Oxidized NADPH---hemoprotein reductase] + H2O (R02211, EC 1.14.14.19). Catalysed by steroid 17alpha-monooxygenase / 17alpha-hydroxyprogesterone deacetylase: CYP17A1.
2) 17alpha-Hydroxyprogesterone => 11-Deoxycortisol. Reaction R03326.
3) 11-Deoxycortisol => Cortisol. Reaction R02843.
4) Cortisol => Cortisone. Cortisol + NAD+ <=> Cortisone + NADH + H+ (R02834, EC 1.1.1.-). Catalysed by corticosteroid 11-beta-dehydrogenase isozyme 2: HSD11B2 (136366563). Alternatively: Cortisol + NADP+ <=> Cortisone + NADPH + H+ (R02836, EC 1.1.1.146). Catalysed by corticosteroid 11-beta-dehydrogenase isozyme 1: 136371526, HSD11B1 (136371527), HSD11B1L (136371883).

Further reactions
  21-Hydroxypregnenolone => 11-Deoxycorticosterone. 21-Hydroxypregnenolone + NAD+ <=> 11-Deoxycorticosterone + NADH + H+ (R04163, EC 1.1.1.145, 5.3.3.1). Catalysed by 3beta-hydroxy-Delta5-steroid dehydrogenase / steroid Delta-isomerase: 136375583.
  11-Deoxycorticosterone => 5alpha-Dihydrodeoxycorticosterone. 11-Deoxycorticosterone + NADPH + H+ <=> 5alpha-Dihydrodeoxycorticosterone + NADP+ (R08954, EC 1.3.1.22). Catalysed by 3-oxo-5-alpha-steroid 4-dehydrogenase 1: SRD5A1; 3-oxo-5-alpha-steroid 4-dehydrogenase 2: SRD5A2; 3-oxo-5-alpha-steroid 4-dehydrogenase 3 / polyprenol reductase: SRD5A3.
  Pregnenolone => 3beta-Hydroxypregn-5-en-20-one sulfate. Pregnenolone + Sulfate <=> 3beta-Hydroxypregn-5-en-20-one sulfate + H2O (R08942, EC 3.1.6.2). Catalysed by steryl-sulfatase: STS (136358038).
  Pregnenolone => 7alpha-Hydroxypregnenolone. Pregnenolone + NADPH + H+ + Oxygen <=> 7alpha-Hydroxypregnenolone + NADP+ + H2O (R08943, EC 1.14.14.29). Catalysed by 25/26-hydroxycholesterol 7alpha-hydroxylase: CYP7B1 (136370368).
  17alpha,21-Dihydroxypregnenolone => 11-Deoxycortisol. 11-Deoxycortisol + H+ + NADH <=> 17alpha,21-Dihydroxypregnenolone + NAD+ (R04849, EC 1.1.1.145, 5.3.3.1). Catalysed by 3beta-hydroxy-Delta5-steroid dehydrogenase / steroid Delta-isomerase: 136375583.
  11beta,17alpha,21-Trihydroxypregnenolone => Cortisol. Cortisol + H+ + NADH <=> 11beta,17alpha,21-Trihydroxypregnenolone + NAD+ (R02840, EC 1.1.1.145, 5.3.3.1). Catalysed by 3beta-hydroxy-Delta5-steroid dehydrogenase / steroid Delta-isomerase: 136375583.
  Cortisol => Dihydrocortisol. Dihydrocortisol + NADP+ <=> Cortisol + NADPH + H+ (R02841, EC 1.3.1.3). Catalysed by 3-oxo-5-beta-steroid 4-dehydrogenase: AKR1D1 (136361642).
  11beta-Hydroxyandrost-4-ene-3,17-dione => Adrenosterone. 11beta-Hydroxyandrost-4-ene-3,17-dione + NADP+ <=> Adrenosterone + NADPH + H+ (R04758, EC 1.1.1.146). Catalysed by corticosteroid 11-beta-dehydrogenase isozyme 1: 136371526, HSD11B1, HSD11B1L.
  11beta-Hydroxyandrost-4-ene-3,17-dione => 11beta,17beta-Dihydroxy-4-androsten-3-one. 11beta,17beta-Dihydroxy-4-androsten-3-one + NAD+ <=> 11beta-Hydroxyandrost-4-ene-3,17-dione + NADH + H+ (R08945, EC 1.1.1.62). Catalysed by 17beta-estradiol 17-dehydrogenase: HSD17B1 (136372086); 17beta-estradiol 17-dehydrogenase / very-long-chain 3-oxoacyl-CoA reductase: HSD17B12 (136362487); 17beta-estradiol 17-dehydrogenase / 3alpha(17beta)-hydroxysteroid dehydrogenase (NAD+): HSD17B2; 17beta-estradiol 17-dehydrogenase / 3beta-hydroxysteroid 3-dehydrogenase: HSD17B7 (136364803).
  11beta-Hydroxyandrost-4-ene-3,17-dione => 11beta,17beta-Dihydroxy-4-androsten-3-one. 11beta,17beta-Dihydroxy-4-androsten-3-one + NADP+ <=> 11beta-Hydroxyandrost-4-ene-3,17-dione + NADPH + H+ (R08980, EC 1.1.1.62). Catalysed by 17beta-estradiol 17-dehydrogenase: HSD17B1; 17beta-estradiol 17-dehydrogenase / very-long-chain 3-oxoacyl-CoA reductase: HSD17B12; 17beta-estradiol 17-dehydrogenase / 3alpha(17beta)-hydroxysteroid dehydrogenase (NAD+): HSD17B2; 17beta-estradiol 17-dehydrogenase / 3beta-hydroxysteroid 3-dehydrogenase: HSD17B7.
  21-Deoxycortisol => 11beta-Hydroxyandrost-4-ene-3,17-dione. 21-Deoxycortisol + [Reduced NADPH---hemoprotein reductase] + Oxygen <=> 11beta-Hydroxyandrost-4-ene-3,17-dione + Acetate + [Oxidized NADPH---hemoprotein reductase] + H2O (R13460, EC 1.14.14.32). Catalysed by steroid 17alpha-monooxygenase / 17alpha-hydroxyprogesterone deacetylase: CYP17A1.
  17alpha-Hydroxyprogesterone => Androstenedione. 17alpha-Hydroxyprogesterone + [Reduced NADPH---hemoprotein reductase] + Oxygen <=> Androstenedione + Acetate + [Oxidized NADPH---hemoprotein reductase] + H2O (R08518, EC 1.14.14.32). Catalysed by steroid 17alpha-monooxygenase / 17alpha-hydroxyprogesterone deacetylase: CYP17A1.
  Androstenedione => 5beta-Androstane-3,17-dione. 5beta-Androstane-3,17-dione + NADP+ <=> H+ + NADPH + Androstenedione (R01835, EC 1.3.1.3). Catalysed by 3-oxo-5-beta-steroid 4-dehydrogenase: AKR1D1.
  Etiocholanolone => Etiocholan-3alpha-ol-17-one 3-glucuronide. Etiocholanolone + UDP-glucuronate <=> Etiocholan-3alpha-ol-17-one 3-glucuronide + UDP (R04352, EC 2.4.1.17). Catalysed by glucuronosyltransferase: 136360483, 136360486, 136363267, 136363287, 136363769, 136363772, 136363773, 136363784, 136363785.
  Androstenedione => 5alpha-Androstane-3,17-dione. 5alpha-Androstane-3,17-dione + NADP+ <=> Androstenedione + NADPH + H+ (R10242, EC 1.3.1.22). Catalysed by 3-oxo-5-alpha-steroid 4-dehydrogenase 1: SRD5A1; 3-oxo-5-alpha-steroid 4-dehydrogenase 2: SRD5A2; 3-oxo-5-alpha-steroid 4-dehydrogenase 3 / polyprenol reductase: SRD5A3.
  Androsterone => Androsterone glucuronide. Androsterone + UDP-glucuronate <=> Androsterone glucuronide + UDP (R02478, EC 2.4.1.17). Catalysed by glucuronosyltransferase: 136360483, 136360486, 136363267, 136363287, 136363769, 136363772, 136363773, 136363784, 136363785.
  5alpha-Androstane-3,17-dione => Dihydrotestosterone. 5alpha-Androstane-3,17-dione + NADPH + H+ <=> Dihydrotestosterone + NADP+ (R13220, EC 1.1.1.64). Catalysed by testosterone 17beta-dehydrogenase (NADP+): HSD17B3.
  Cholesterol => Cholesterol sulfate. Cholesterol + Sulfate <=> Cholesterol sulfate + H2O (R08941, EC 3.1.6.2). Catalysed by steryl-sulfatase: STS.
  20alpha-Hydroxycholesterol => 17alpha,20alpha-Dihydroxycholesterol. 20alpha-Hydroxycholesterol + [Reduced NADPH---hemoprotein reductase] + Oxygen <=> 17alpha,20alpha-Dihydroxycholesterol + [Oxidized NADPH---hemoprotein reductase] + H2O (R04853, EC 1.14.14.19). Catalysed by steroid 17alpha-monooxygenase / 17alpha-hydroxyprogesterone deacetylase: CYP17A1.
  17alpha,20alpha-Dihydroxycholesterol => 4-Methylpentanal + 17alpha-Hydroxypregnenolone. 17alpha,20alpha-Dihydroxycholesterol + 2 Oxygen + 4 H+ + 4 Reduced adrenal ferredoxin <=> 17alpha-Hydroxypregnenolone + 4-Methylpentanal + 3 H2O + 4 Oxidized adrenal ferredoxin (R04676, EC 1.14.15.6). Catalysed by cholesterol monooxygenase (side-chain-cleaving): CYP11A1.
  Progesterone => 5alpha-Pregnane-3,20-dione. 5alpha-Pregnane-3,20-dione + NADP+ <=> Progesterone + NADPH + H+ (R02208, EC 1.3.1.22). Catalysed by 3-oxo-5-alpha-steroid 4-dehydrogenase 1: SRD5A1; 3-oxo-5-alpha-steroid 4-dehydrogenase 2: SRD5A2; 3-oxo-5-alpha-steroid 4-dehydrogenase 3 / polyprenol reductase: SRD5A3.
  Allopregnanolone => 5alpha-Pregnane-3alpha,17alpha-diol-20-one. Allopregnanolone + [Reduced NADPH---hemoprotein reductase] + Oxygen <=> 5alpha-Pregnane-3alpha,17alpha-diol-20-one + [Oxidized NADPH---hemoprotein reductase] + H2O (R13213, EC 1.14.14.19). Catalysed by steroid 17alpha-monooxygenase / 17alpha-hydroxyprogesterone deacetylase: CYP17A1.
  5alpha-Pregnane-3,20-dione => 5alpha-Pregnan-17alpha-ol-3,20-dione. 5alpha-Pregnane-3,20-dione + [Reduced NADPH---hemoprotein reductase] + Oxygen <=> 5alpha-Pregnan-17alpha-ol-3,20-dione + [Oxidized NADPH---hemoprotein reductase] + H2O (R13212, EC 1.14.14.19). Catalysed by steroid 17alpha-monooxygenase / 17alpha-hydroxyprogesterone deacetylase: CYP17A1.
  Progesterone <=> 5beta-Pregnane-3,20-dione. 5beta-Pregnane-3,20-dione + Acceptor <=> Progesterone + Reduced acceptor (R02215, EC 1.3.99.6). Catalysed by 3-oxo-5-beta-steroid 4-dehydrogenase: AKR1D1.
  Corticosterone => 11-Dehydrocorticosterone. Corticosterone + NAD+ <=> 11-Dehydrocorticosterone + NADH + H+ (R03847, EC 1.1.1.-). Catalysed by corticosteroid 11-beta-dehydrogenase isozyme 2: HSD11B2.
  Corticosterone => 11-Dehydrocorticosterone. Corticosterone + NADP+ <=> 11-Dehydrocorticosterone + NADPH + H+ (R03848, EC 1.1.1.146). Catalysed by corticosteroid 11-beta-dehydrogenase isozyme 1: 136371526, HSD11B1, HSD11B1L.
  11beta-Hydroxyprogesterone => 21-Deoxycortisol. 21-Deoxycortisol + [Oxidized NADPH---hemoprotein reductase] + H2O <=> 11beta-Hydroxyprogesterone + [Reduced NADPH---hemoprotein reductase] + Oxygen (R04852, EC 1.14.14.19). Catalysed by steroid 17alpha-monooxygenase / 17alpha-hydroxyprogesterone deacetylase: CYP17A1.
  Progesterone => 5beta-Pregnane-3,20-dione. Progesterone + NADPH + H+ <=> 5beta-Pregnane-3,20-dione + NADP+ (R02219, EC 1.3.1.3). Catalysed by 3-oxo-5-beta-steroid 4-dehydrogenase: AKR1D1.
  Dehydroepiandrosterone sulfate => Dehydroepiandrosterone. Dehydroepiandrosterone sulfate + H2O <=> Dehydroepiandrosterone + Sulfate (R03404, EC 3.1.6.2). Catalysed by steryl-sulfatase: STS.
  Androstenediol => Testosterone. Testosterone + H+ + NADH <=> Androstenediol + NAD+ (R02499, EC 1.1.1.145, 5.3.3.1). Catalysed by 3beta-hydroxy-Delta5-steroid dehydrogenase / steroid Delta-isomerase: 136375583.
  Testosterone => 5beta-Dihydrotestosterone. 5beta-Dihydrotestosterone + NADP+ <=> Testosterone + NADPH + H+ (R02498, EC 1.3.1.3). Catalysed by 3-oxo-5-beta-steroid 4-dehydrogenase: AKR1D1.
  Testosterone => 19-Hydroxytestosterone. Testosterone + [Reduced NADPH---hemoprotein reductase] + Oxygen <=> 19-Hydroxytestosterone + [Oxidized NADPH---hemoprotein reductase] + H2O (R02501, EC 1.14.14.14). Catalysed by aromatase: CYP19A1.
  19-Hydroxytestosterone => 19-Oxotestosterone. 19-Hydroxytestosterone + [Reduced NADPH---hemoprotein reductase] + Oxygen <=> 19-Oxotestosterone + [Oxidized NADPH---hemoprotein reductase] + 2 H2O (R04761, EC 1.14.14.14). Catalysed by aromatase: CYP19A1.
  19-Oxotestosterone => Estradiol-17beta. 19-Oxotestosterone + Oxygen + [Reduced NADPH---hemoprotein reductase] <=> Estradiol-17beta + Formate + [Oxidized NADPH---hemoprotein reductase] + H2O (R03087, EC 1.14.14.14). Catalysed by aromatase: CYP19A1.
  Estradiol-17beta <=> Estrone. Estradiol-17beta + NAD+ <=> Estrone + NADH + H+ (R02352, EC 1.1.1.62). Catalysed by 17beta-estradiol 17-dehydrogenase: HSD17B1; 17beta-estradiol 17-dehydrogenase / very-long-chain 3-oxoacyl-CoA reductase: HSD17B12; 17beta-estradiol 17-dehydrogenase / 3alpha(17beta)-hydroxysteroid dehydrogenase (NAD+): HSD17B2; 17beta-estradiol 17-dehydrogenase / 3beta-hydroxysteroid 3-dehydrogenase: HSD17B7.
  2-Hydroxyestrone => 2-Methoxyestrone. 2-Hydroxyestrone + S-Adenosyl-L-methionine <=> 2-Methoxyestrone + S-Adenosyl-L-homocysteine (R04762, EC 2.1.1.6). Catalysed by catechol O-methyltransferase: COMT (136368935), 136375231.
  2-Methoxyestrone => 2-Methoxyestrone 3-glucuronide. 2-Methoxyestrone + UDP-glucuronate <=> 2-Methoxyestrone 3-glucuronide + UDP (R04353, EC 2.4.1.17). Catalysed by glucuronosyltransferase: 136360483, 136360486, 136363267, 136363287, 136363769, 136363772, 136363773, 136363784, 136363785.
  Estrone => Estrone glucuronide. Estrone + UDP-glucuronate <=> Estrone glucuronide + UDP (R02358, EC 2.4.1.17). Catalysed by glucuronosyltransferase: 136360483, 136360486, 136363267, 136363287, 136363769, 136363772, 136363773, 136363784, 136363785.
  Estradiol-17beta <=> Estrone. Estradiol-17beta + NADP+ <=> Estrone + NADPH + H+ (R02353, EC 1.1.1.62). Catalysed by 17beta-estradiol 17-dehydrogenase: HSD17B1; 17beta-estradiol 17-dehydrogenase / very-long-chain 3-oxoacyl-CoA reductase: HSD17B12; 17beta-estradiol 17-dehydrogenase / 3alpha(17beta)-hydroxysteroid dehydrogenase (NAD+): HSD17B2; 17beta-estradiol 17-dehydrogenase / 3beta-hydroxysteroid 3-dehydrogenase: HSD17B7.
  Estradiol-17beta => 2-Hydroxyestradiol. Estradiol-17beta + H+ + Oxygen + NADH <=> 2-Hydroxyestradiol + NAD+ + H2O (R03088, EC 1.14.14.1). Catalysed by cytochrome P450 family 1 subfamily B1: CYP1B1 (136359346).
  2-Hydroxyestradiol => 2-Methoxy-17beta-estradiol. 2-Hydroxyestradiol + S-Adenosyl-L-methionine <=> 2-Methoxy-17beta-estradiol + S-Adenosyl-L-homocysteine (R04764, EC 2.1.1.6). Catalysed by catechol O-methyltransferase: COMT, 136375231.
  2-Methoxy-17beta-estradiol => 2-Methoxy-estradiol-17beta 3-glucuronide. 2-Methoxy-17beta-estradiol + UDP-glucuronate <=> 2-Methoxy-estradiol-17beta 3-glucuronide + UDP (R04354, EC 2.4.1.17). Catalysed by glucuronosyltransferase: 136360483, 136360486, 136363267, 136363287, 136363769, 136363772, 136363773, 136363784, 136363785.
  Estriol <=> 16alpha-Hydroxyestrone. Estriol + NAD+ <=> 16alpha-Hydroxyestrone + NADH + H+ (R04681, EC 1.1.1.62). Catalysed by 17beta-estradiol 17-dehydrogenase: HSD17B1; 17beta-estradiol 17-dehydrogenase / very-long-chain 3-oxoacyl-CoA reductase: HSD17B12; 17beta-estradiol 17-dehydrogenase / 3alpha(17beta)-hydroxysteroid dehydrogenase (NAD+): HSD17B2; 17beta-estradiol 17-dehydrogenase / 3beta-hydroxysteroid 3-dehydrogenase: HSD17B7.
  Estriol <=> 16alpha-Hydroxyestrone. Estriol + NADP+ <=> 16alpha-Hydroxyestrone + NADPH + H+ (R04682, EC 1.1.1.62). Catalysed by 17beta-estradiol 17-dehydrogenase: HSD17B1; 17beta-estradiol 17-dehydrogenase / very-long-chain 3-oxoacyl-CoA reductase: HSD17B12; 17beta-estradiol 17-dehydrogenase / 3alpha(17beta)-hydroxysteroid dehydrogenase (NAD+): HSD17B2; 17beta-estradiol 17-dehydrogenase / 3beta-hydroxysteroid 3-dehydrogenase: HSD17B7.
  Estriol => 16-Glucuronide-estriol. UDP-glucuronate + Estriol <=> UDP + 16-Glucuronide-estriol (R04683, EC 2.4.1.17). Catalysed by glucuronosyltransferase: 136360483, 136360486, 136363267, 136363287, 136363769, 136363772, 136363773, 136363784, 136363785.
  Estradiol-17beta => 2-Hydroxyestradiol. Estradiol-17beta + H+ + Oxygen + NADPH <=> 2-Hydroxyestradiol + NADP+ + H2O (R03090, EC 1.14.14.1). Catalysed by cytochrome P450 family 1 subfamily B1: CYP1B1.
  Estradiol-17beta => Estradiol-17beta 3-glucuronide. Estradiol-17beta + UDP-glucuronate <=> Estradiol-17beta 3-glucuronide + UDP (R03091, EC 2.4.1.17). Catalysed by glucuronosyltransferase: 136360483, 136360486, 136363267, 136363287, 136363769, 136363772, 136363773, 136363784, 136363785.
  Testosterone => Testosterone glucuronide. Testosterone + UDP-glucuronate <=> Testosterone glucuronide + UDP (R02502, EC 2.4.1.17). Catalysed by glucuronosyltransferase: 136360483, 136360486, 136363267, 136363287, 136363769, 136363772, 136363773, 136363784, 136363785.
  16alpha-Hydroxydehydroepiandrosterone => 16alpha-Hydroxyandrost-4-ene-3,17-dione. 16alpha-Hydroxyandrost-4-ene-3,17-dione + H+ + NADH <=> 16alpha-Hydroxydehydroepiandrosterone + NAD+ (R04678, EC 1.1.1.145, 5.3.3.1). Catalysed by 3beta-hydroxy-Delta5-steroid dehydrogenase / steroid Delta-isomerase: 136375583.
  Dehydroepiandrosterone => 7alpha-Hydroxydehydroepiandrosterone. Dehydroepiandrosterone + Oxygen + [Reduced NADPH---hemoprotein reductase] <=> 7alpha-Hydroxydehydroepiandrosterone + [Oxidized NADPH---hemoprotein reductase] + H2O (R08961, EC 1.14.14.23). Catalysed by cholesterol 7alpha-monooxygenase: CYP7A1 (136368950).
  Aldosterone => 11beta,21-Dihydroxy-3,20-oxo-5beta-pregnan-18-al. 11beta,21-Dihydroxy-3,20-oxo-5beta-pregnan-18-al + NADP+ <=> Aldosterone + NADPH + H+ (R03713, EC 1.3.1.3). Catalysed by 3-oxo-5-beta-steroid 4-dehydrogenase: AKR1D1.
  Cortisone => 17alpha,21-Dihydroxy-5beta-pregnane-3,11,20-trione. 17alpha,21-Dihydroxy-5beta-pregnane-3,11,20-trione + NADP+ <=> Cortisone + NADPH + H+ (R02893, EC 1.3.1.3). Catalysed by 3-oxo-5-beta-steroid 4-dehydrogenase: AKR1D1.
  Tetrahydrocorticosterone => 3alpha,21-Dihydroxy-5beta-pregnane-11,20-dione. Tetrahydrocorticosterone + NADP+ <=> 3alpha,21-Dihydroxy-5beta-pregnane-11,20-dione + NADPH + H+ (R04840, EC 1.1.1.146). Catalysed by corticosteroid 11-beta-dehydrogenase isozyme 1: 136371526, HSD11B1, HSD11B1L.

Other genes on the map
  DHRS11 (136370241): 17beta-estradiol 17-dehydrogenase / 3beta-hydroxysteroid 3-dehydrogenase [K22970; EC 1.1.1.62, 1.1.1.270]

Modules complete in this genome
  Steroid hormone biosynthesis, cholesterol => pregnenolone => progesterone (M00107)
  C19/C18-Steroid hormone biosynthesis, pregnenolone => androstenedione => estrone (M00110)
  C19-Steroid hormone biosynthesis, pregnenolone => testosterone => dihydrotestosterone (M00976)
